Protein homeostasis > ubiquitin-proteasome system > N-degron pathways > Arg/N-degron pathway > Arg/N-recognin activities > type-I-residues E3 ubiquitin ligase (PRT6)
Arabidopsis thaliana, MapMan bin assignment (PLAZA 5.0)

Identifier: 19.2.1.2.2.1
Parent bin: Protein homeostasis > ubiquitin-proteasome system > N-degron pathways > Arg/N-degron pathway > Arg/N-recognin activities

Genes assigned to this bin (1):
- PRT6 (proteolysis 6)
